7,8-dihydroneopterin triphosphate biosynthesis in Paramagnetospirillum kuznetsovii

Class: Cofactor biosynthesis. Proteins placed by automatic annotation (unreviewed entries).

Sub-pathway: 7,8-dihydroneopterin triphosphate from GTP
Step 1 of 1: GTP cyclohydrolase I (EC 3.5.4.16). Genes: folE (CU669_01690, A0A364P3W9)
  GTP + H2O = 7,8-dihydroneopterin 3'-triphosphate + formate + H(+) [RHEA:17473]
